# Fatty acid biosynthesis - Cryptococcus tetragattii
KEGG pathway cteg00061
Organism: Cryptococcus tetragattii (Eukaryotes > Fungi > Basidiomycetes > Tremellomycetes)
Genes are placed on KEGG's reference pathway by orthology. The organism may not use every step.
Class: Metabolism > Lipid metabolism

Fatty acid biosynthesis, elongation (module M00083, complete in this genome)
Step 1: Acetyl-[acyl-carrier protein] + Malonyl-[acyl-carrier protein] => Acetoacetyl-[acp]. Acetyl-[acyl-carrier protein] + Malonyl-[acyl-carrier protein] <=> Acetoacetyl-[acp] + CO2 + Acyl-carrier protein (R04355, EC 2.3.1.86). Catalysed by fatty acid synthase subunit alpha, fungi type: I308_103085 (91989941).
Step 2: Acetoacetyl-[acp] <=> (3R)-3-Hydroxybutanoyl-[acyl-carrier protein]. (3R)-3-Hydroxybutanoyl-[acyl-carrier protein] + NADP+ <=> Acetoacetyl-[acp] + NADPH + H+ (R04533, EC 2.3.1.86). Catalysed by fatty acid synthase subunit alpha, fungi type: I308_103085.
Step 3: (3R)-3-Hydroxybutanoyl-[acyl-carrier protein] <=> But-2-enoyl-[acyl-carrier protein]. (3R)-3-Hydroxybutanoyl-[acyl-carrier protein] <=> But-2-enoyl-[acyl-carrier protein] + H2O (R04428, EC 2.3.1.86). Catalysed by fatty acid synthase subunit beta, fungi type: I308_103084 (91989940).
Step 4: But-2-enoyl-[acyl-carrier protein] <=> Butyryl-[acp]. Butyryl-[acp] + NADP+ <=> But-2-enoyl-[acyl-carrier protein] + NADPH + H+ (R04430, EC 2.3.1.86). Catalysed by fatty acid synthase subunit beta, fungi type: I308_103084.
Step 5: Butyryl-[acp] + Malonyl-[acyl-carrier protein] => 3-Oxohexanoyl-[acp]. Butyryl-[acp] + Malonyl-[acyl-carrier protein] <=> 3-Oxohexanoyl-[acp] + CO2 + Acyl-carrier protein (R04952, EC 2.3.1.86). Catalysed by fatty acid synthase subunit alpha, fungi type: I308_103085.
Step 6: 3-Oxohexanoyl-[acp] <=> (3R)-3-Hydroxyhexanoyl-[acyl-carrier protein]. (3R)-3-Hydroxyhexanoyl-[acyl-carrier protein] + NADP+ <=> 3-Oxohexanoyl-[acp] + NADPH + H+ (R04953, EC 2.3.1.86). Catalysed by fatty acid synthase subunit alpha, fungi type: I308_103085.
Step 7: (3R)-3-Hydroxyhexanoyl-[acyl-carrier protein] <=> trans-Hex-2-enoyl-[acp]. (3R)-3-Hydroxyhexanoyl-[acyl-carrier protein] <=> trans-Hex-2-enoyl-[acp] + H2O (R04954, EC 2.3.1.86). Catalysed by fatty acid synthase subunit beta, fungi type: I308_103084.
Step 8: trans-Hex-2-enoyl-[acp] <=> Hexanoyl-[acp]. Hexanoyl-[acp] + NADP+ <=> trans-Hex-2-enoyl-[acp] + NADPH + H+ (R04956, EC 2.3.1.86). Catalysed by fatty acid synthase subunit beta, fungi type: I308_103084.
Step 9: Hexanoyl-[acp] + Malonyl-[acyl-carrier protein] => 3-Oxooctanoyl-[acp]. Hexanoyl-[acp] + Malonyl-[acyl-carrier protein] <=> 3-Oxooctanoyl-[acp] + CO2 + Acyl-carrier protein (R04957, EC 2.3.1.86). Catalysed by fatty acid synthase subunit alpha, fungi type: I308_103085.
Step 10: 3-Oxooctanoyl-[acp] <=> (3R)-3-Hydroxyoctanoyl-[acyl-carrier protein]. (3R)-3-Hydroxyoctanoyl-[acyl-carrier protein] + NADP+ <=> 3-Oxooctanoyl-[acp] + NADPH + H+ (R04536, EC 2.3.1.86). Catalysed by fatty acid synthase subunit alpha, fungi type: I308_103085.
Step 11: (3R)-3-Hydroxyoctanoyl-[acyl-carrier protein] <=> trans-Oct-2-enoyl-[acp]. (3R)-3-Hydroxyoctanoyl-[acyl-carrier protein] <=> trans-Oct-2-enoyl-[acp] + H2O (R04537, EC 2.3.1.86). Catalysed by fatty acid synthase subunit beta, fungi type: I308_103084.
Step 12: trans-Oct-2-enoyl-[acp] <=> Octanoyl-[acp]. Octanoyl-[acp] + NADP+ <=> trans-Oct-2-enoyl-[acp] + NADPH + H+ (R04959, EC 2.3.1.86). Catalysed by fatty acid synthase subunit beta, fungi type: I308_103084.
Step 13: Octanoyl-[acp] + Malonyl-[acyl-carrier protein] => 3-Oxodecanoyl-[acp]. Octanoyl-[acp] + Malonyl-[acyl-carrier protein] <=> 3-Oxodecanoyl-[acp] + CO2 + Acyl-carrier protein (R04960, EC 2.3.1.86). Catalysed by fatty acid synthase subunit alpha, fungi type: I308_103085.
Step 14: 3-Oxodecanoyl-[acp] <=> (3R)-3-Hydroxydecanoyl-[acyl-carrier protein]. (3R)-3-Hydroxydecanoyl-[acyl-carrier protein] + NADP+ <=> 3-Oxodecanoyl-[acp] + NADPH (R04534, EC 2.3.1.86). Catalysed by fatty acid synthase subunit alpha, fungi type: I308_103085.
Step 15: (3R)-3-Hydroxydecanoyl-[acyl-carrier protein] <=> trans-Dec-2-enoyl-[acp]. (3R)-3-Hydroxydecanoyl-[acyl-carrier protein] <=> trans-Dec-2-enoyl-[acp] + H2O (R04535, EC 2.3.1.86). Catalysed by fatty acid synthase subunit beta, fungi type: I308_103084.
Step 16: trans-Dec-2-enoyl-[acp] <=> Decanoyl-[acp]. Decanoyl-[acp] + NADP+ <=> trans-Dec-2-enoyl-[acp] + NADPH + H+ (R04962, EC 2.3.1.86). Catalysed by fatty acid synthase subunit beta, fungi type: I308_103084.
Step 17: Decanoyl-[acp] + Malonyl-[acyl-carrier protein] => 3-Oxododecanoyl-[acp]. Decanoyl-[acp] + Malonyl-[acyl-carrier protein] <=> 3-Oxododecanoyl-[acp] + CO2 + Acyl-carrier protein (R04963, EC 2.3.1.86). Catalysed by fatty acid synthase subunit alpha, fungi type: I308_103085.
Step 18: 3-Oxododecanoyl-[acp] <=> (3R)-3-Hydroxydodecanoyl-[acyl-carrier protein]. (3R)-3-Hydroxydodecanoyl-[acyl-carrier protein] + NADP+ <=> 3-Oxododecanoyl-[acp] + NADPH + H+ (R04964, EC 2.3.1.86). Catalysed by fatty acid synthase subunit alpha, fungi type: I308_103085.
Step 19: (3R)-3-Hydroxydodecanoyl-[acyl-carrier protein] <=> trans-Dodec-2-enoyl-[acp]. (3R)-3-Hydroxydodecanoyl-[acyl-carrier protein] <=> trans-Dodec-2-enoyl-[acp] + H2O (R04965, EC 2.3.1.86). Catalysed by fatty acid synthase subunit beta, fungi type: I308_103084.
Step 20: trans-Dodec-2-enoyl-[acp] <=> Dodecanoyl-[acyl-carrier protein]. Dodecanoyl-[acyl-carrier protein] + NADP+ <=> trans-Dodec-2-enoyl-[acp] + NADPH + H+ (R04725, EC 2.3.1.86). Catalysed by fatty acid synthase subunit beta, fungi type: I308_103084.
Step 21: Dodecanoyl-[acyl-carrier protein] + Malonyl-[acyl-carrier protein] => 3-Oxotetradecanoyl-[acp]. Dodecanoyl-[acyl-carrier protein] + Malonyl-[acyl-carrier protein] <=> 3-Oxotetradecanoyl-[acp] + CO2 + Acyl-carrier protein (R04726, EC 2.3.1.86). Catalysed by fatty acid synthase subunit alpha, fungi type: I308_103085.
Step 22: 3-Oxotetradecanoyl-[acp] <=> (3R)-3-Hydroxytetradecanoyl-[acyl-carrier protein]. (3R)-3-Hydroxytetradecanoyl-[acyl-carrier protein] + NADP+ <=> 3-Oxotetradecanoyl-[acp] + NADPH + H+ (R04566, EC 2.3.1.86). Catalysed by fatty acid synthase subunit alpha, fungi type: I308_103085.
Step 23: (3R)-3-Hydroxytetradecanoyl-[acyl-carrier protein] <=> trans-Tetradec-2-enoyl-[acp]. (3R)-3-Hydroxytetradecanoyl-[acyl-carrier protein] <=> trans-Tetradec-2-enoyl-[acp] + H2O (R04568, EC 2.3.1.86). Catalysed by fatty acid synthase subunit beta, fungi type: I308_103084.
Step 24: trans-Tetradec-2-enoyl-[acp] <=> Tetradecanoyl-[acp]. Tetradecanoyl-[acp] + NADP+ <=> trans-Tetradec-2-enoyl-[acp] + NADPH + H+ (R04967, EC 2.3.1.86). Catalysed by fatty acid synthase subunit beta, fungi type: I308_103084.
Step 25: Tetradecanoyl-[acp] + Malonyl-[acyl-carrier protein] => 3-Oxohexadecanoyl-[acp]. Tetradecanoyl-[acp] + Malonyl-[acyl-carrier protein] <=> 3-Oxohexadecanoyl-[acp] + CO2 + Acyl-carrier protein (R04968, EC 2.3.1.86). Catalysed by fatty acid synthase subunit alpha, fungi type: I308_103085.
Step 26: 3-Oxohexadecanoyl-[acp] <=> (3R)-3-Hydroxypalmitoyl-[acyl-carrier protein]. (3R)-3-Hydroxypalmitoyl-[acyl-carrier protein] + NADP+ <=> 3-Oxohexadecanoyl-[acp] + NADPH + H+ (R04543, EC 2.3.1.86). Catalysed by fatty acid synthase subunit alpha, fungi type: I308_103085.
Step 27: (3R)-3-Hydroxypalmitoyl-[acyl-carrier protein] <=> trans-Hexadec-2-enoyl-[acp]. (3R)-3-Hydroxypalmitoyl-[acyl-carrier protein] <=> trans-Hexadec-2-enoyl-[acp] + H2O (R04544, EC 2.3.1.86). Catalysed by fatty acid synthase subunit beta, fungi type: I308_103084.
Step 28: trans-Hexadec-2-enoyl-[acp] <=> Hexadecanoyl-[acp]. Hexadecanoyl-[acp] + NADP+ <=> trans-Hexadec-2-enoyl-[acp] + NADPH + H+ (R04970, EC 2.3.1.86). Catalysed by fatty acid synthase subunit beta, fungi type: I308_103084.

Fatty acid biosynthesis, initiation (module M00082, complete in this genome)
Step 1: Acetyl-CoA <=> Malonyl-CoA. ATP + Acetyl-CoA + HCO3- <=> ADP + Orthophosphate + Malonyl-CoA (R00742, EC 6.4.1.2). Catalysed by acetyl-CoA carboxylase / biotin carboxylase 1: I308_103789 (91990645).
Step 2: Malonyl-CoA => Malonyl-[acyl-carrier protein]. Malonyl-CoA + Acyl-carrier protein <=> CoA + Malonyl-[acyl-carrier protein] (R01626, EC 2.3.1.86). Catalysed by fatty acid synthase subunit beta, fungi type: I308_103084.
Step 3: From the substrate of step 1: Acetyl-CoA => Acetyl-[acyl-carrier protein]. Acetyl-CoA + Acyl-carrier protein <=> CoA + Acetyl-[acyl-carrier protein] (R01624, EC 2.3.1.86). Catalysed by fatty acid synthase subunit beta, fungi type: I308_103084.
Step 4: Acetyl-[acyl-carrier protein] + Malonyl-[acyl-carrier protein] => Acetoacetyl-[acp]. Reaction R04355 (I308_103085), as in step 1 of module M00083.

Further reactions
  Hexadecanoic acid => Palmitoyl-CoA. ATP + Hexadecanoic acid + CoA <=> AMP + Palmitoyl-CoA + Diphosphate (R01280, EC 6.2.1.3). Catalysed by long-chain-fatty-acid---CoA ligase: I308_102319 (91989177), I308_104608 (91991464).
  trans-2,3-Dehydroacyl-[acyl-carrier protein] <=> Acyl-[acyl-carrier protein]. Acyl-[acyl-carrier protein] + NADP+ <=> trans-2,3-Dehydroacyl-[acyl-carrier protein] + NADPH + H+ (R01404, EC 1.3.1.10, 1.3.1.104). Catalysed by fatty acid synthase subunit beta, fungi type: I308_103084.
  Hexadecanoyl-[acp] => Palmitoyl-CoA. Hexadecanoyl-[acp] + CoA <=> Palmitoyl-CoA + Acyl-carrier protein (R10700, EC 2.3.1.86). Catalysed by fatty acid synthase subunit beta, fungi type: I308_103084.
  Long-chain fatty acid => Long-chain acyl-CoA. ATP + Long-chain fatty acid + CoA <=> AMP + Diphosphate + Long-chain acyl-CoA (R00390, EC 6.2.1.3). Catalysed by long-chain-fatty-acid---CoA ligase: I308_102319, I308_104608.
  Malonyl-CoA + Acetyl-CoA => Long-chain acyl-CoA. Acetyl-CoA + n Malonyl-CoA + 2n NADPH + 4n H+ <=> Long-chain acyl-CoA + n CoA + n CO2 + 2n NADP+ + n H2O (R05190, EC 2.3.1.86). Catalysed by fatty acid synthase subunit alpha, fungi type: I308_103085; fatty acid synthase subunit beta, fungi type: I308_103084.

Modules complete in this genome
  beta-Oxidation, acyl-CoA synthesis (M00086)
  Fatty acid biosynthesis, initiation (M00082)
  Fatty acid biosynthesis, elongation (M00083)
